Organism: Solanum lycopersicum

Ligands in cell-cell communication lists:
- K4B7D9: listed by PlantPhoneDB; from orthologs
- K4BDK0: listed by PlantPhoneDB; from orthologs
- K4BDS6: listed by PlantPhoneDB; from orthologs
- K4CNR8: listed by PlantPhoneDB; from orthologs
- K4CVA5: listed by PlantPhoneDB; from orthologs
- K4CX24: listed by PlantPhoneDB; from orthologs
- K4D594: listed by PlantPhoneDB; from orthologs
- K4DHQ4: listed by PlantPhoneDB; from orthologs

Receptor: PIP1-3